A KEGG organism pathway
Organism: Frischella perrara (Prokaryotes > Bacteria > other Gammaproteobacteria > Frischella)
Derived from the reference map by orthology, which does not show that the pathway is active here.

Reactions
Succinate + Quinone => Fumarate + Hydroquinone. Quinone + Succinate <=> Hydroquinone + Fumarate (R02164, EC 1.3.5.1). Catalysed by succinate dehydrogenase subunit C: FPB0191_01571; succinate dehydrogenase subunit D: FPB0191_01570.
Ubiquinone + NADH + H+ => Ubiquinol + NAD+. Ubiquinone + NADH + H+ + 4 H+ <=> Ubiquinol + NAD+ + 4 H+ (R11945, EC 7.1.1.2). Catalysed by NADH-quinone oxidoreductase subunit J: FPB0191_00102; NADH-quinone oxidoreductase subunit K: FPB0191_00103; NADH-quinone oxidoreductase subunit L: FPB0191_00104; NADH-quinone oxidoreductase subunit M: FPB0191_00105; NADH-quinone oxidoreductase subunit N: FPB0191_00106.

Other genes on the map
FPB0191_01986: NADH dehydrogenase, FAD-containing subunit [K03885; EC 1.6.5.9]
FPB0191_01505: cytochrome bd-I ubiquinol oxidase subunit 1 apoprotein [K00425; EC 7.1.1.7]
FPB0191_01504: cytochrome d oxidase, subunit II (cydB) [K00426; EC 7.1.1.7]
FPB0191_02105: proton translocating ATP synthase, F1 alpha subunit [K02111; EC 7.1.2.2, 7.2.2.1]
FPB0191_02103: ATP synthase F1 subcomplex beta subunit [K02112; EC 7.1.2.2, 7.2.2.1]
FPB0191_02104: ATP synthase F1 subcomplex gamma subunit [K02115]
FPB0191_02106: ATP synthase, F1 delta subunit [K02113]
FPB0191_02102: ATP synthase F1 subcomplex epsilon subunit [K02114]
FPB0191_02109: ATP synthase F0 subcomplex A subunit [K02108]
FPB0191_02107: ATP synthase, F0 subunit b [K02109]
FPB0191_02108: ATP synthase, F0 subunit c [K02110]
FPB0191_00500: Inorganic pyrophosphatase [K01507; EC 3.6.1.1]
FPB0191_01188: polyphosphate kinase 1 [K00937; EC 2.7.4.1]

The pathway described above: Oxidative phosphorylation - Frischella perrara
KEGG pathway fpp00190
Class: Metabolism > Energy metabolism

Modules complete in this genome
F-type ATPase, prokaryotes and chloroplasts (M00157)
